# Alanine, aspartate and glutamate metabolism - Mesorhizobium jarvisii
KEGG pathway mjr00250
Organism: Mesorhizobium jarvisii (Prokaryotes > Bacteria > Alphaproteobacteria > Mesorhizobium)
Derived from the reference map by orthology, which does not show that the pathway is active here.
Class: Metabolism > Amino acid metabolism

GABA (gamma-Aminobutyrate) shunt (module M00027, partly present):
1. L-Glutamate => 4-Aminobutanoate. Reaction R00261. No gene is listed for this step.
2. 4-Aminobutanoate <=> Succinate semialdehyde. 4-Aminobutanoate + 2-Oxoglutarate <=> Succinate semialdehyde + L-Glutamate (R01648, EC 2.6.1.19). Catalysed by 4-aminobutyrate aminotransferase: EB229_00220. Alternatively: 4-Aminobutanoate + Pyruvate <=> Succinate semialdehyde + L-Alanine (R10178, EC 2.6.1.96). Catalysed by 4-aminobutyrate---pyruvate transaminase: EB229_13695.
3. Succinate semialdehyde => Succinate. Succinate semialdehyde + NAD+ + H2O <=> Succinate + NADH + H+ (R00713, EC 1.2.1.16). Catalysed by succinate-semialdehyde dehydrogenase / glutarate-semialdehyde dehydrogenase: EB229_13415, EB229_13760, EB229_20235, EB229_32300, EB229_32410, EB229_33885. Alternatively: Succinate semialdehyde + NADP+ + H2O <=> Succinate + NADPH + H+ (R00714, EC 1.2.1.16, 1.2.1.79). Catalysed by succinate-semialdehyde dehydrogenase / glutarate-semialdehyde dehydrogenase: EB229_13415, EB229_13760, EB229_20235, EB229_32300, EB229_32410, EB229_33885.

Further reactions:
  L-Glutamate <=> Ammonia + 2-Oxoglutarate. L-Glutamate + NAD+ + H2O <=> 2-Oxoglutarate + Ammonia + NADH + H+ (R00243, EC 1.4.1.2). Catalysed by glutamate dehydrogenase: EB229_05940.
  L-Glutamate <=> Ammonia + 2-Oxoglutarate. L-Glutamate + NADP+ + H2O <=> 2-Oxoglutarate + Ammonia + NADPH + H+ (R00248, EC 1.4.1.13). Catalysed by glutamate synthase (NADPH) large chain: EB229_09890; glutamate synthase (NADPH) small chain: EB229_09895.
  L-Glutamine + 2-Oxoglutarate => L-Glutamate. 2 L-Glutamate + NADP+ <=> L-Glutamine + 2-Oxoglutarate + NADPH + H+ (R00114, EC 1.4.1.13). Catalysed by glutamate synthase (NADPH) large chain: EB229_09890; glutamate synthase (NADPH) small chain: EB229_09895.
  L-Glutamate => L-Glutamine. ATP + L-Glutamate + Ammonia <=> ADP + Orthophosphate + L-Glutamine (R00253, EC 6.3.1.2). Catalysed by glutamine synthetase: EB229_01775, EB229_05655, EB229_09720, EB229_13010, glnA (EB229_23500), EB229_23515, glnT (EB229_29695), EB229_29955.
  L-Glutamine => Ammonia + L-Glutamate. L-Glutamine + H2O <=> L-Glutamate + Ammonia (R00256, EC 3.5.1.2, 6.3.5.5). Catalysed by glutaminase: EB229_24025; carbamoyl-phosphate synthase large subunit: EB229_11965; carbamoyl-phosphate synthase small subunit: EB229_12060; phosphoribosylformylglycinamidine synthase subunit PurQ / glutaminase: purQ (EB229_24615).
  L-Glutamine => Carbamoyl phosphate. 2 ATP + L-Glutamine + HCO3- + H2O <=> 2 ADP + Orthophosphate + L-Glutamate + Carbamoyl phosphate (R00575, EC 6.3.5.5). Catalysed by carbamoyl-phosphate synthase large subunit: EB229_11965; carbamoyl-phosphate synthase small subunit: EB229_12060.
  L-Glutamine => D-Glucosamine 6-phosphate. L-Glutamine + D-Fructose 6-phosphate <=> L-Glutamate + D-Glucosamine 6-phosphate (R00768, EC 2.6.1.16). Catalysed by glutamine---fructose-6-phosphate transaminase (isomerizing): EB229_03545, glmS (EB229_14085), glmS (EB229_21435), glmS (EB229_31370).
  L-Glutamine => 5-Phosphoribosylamine. 5-Phosphoribosylamine + Diphosphate + L-Glutamate <=> L-Glutamine + 5-Phospho-alpha-D-ribose 1-diphosphate + H2O (R01072, EC 2.4.2.14). Catalysed by amidophosphoribosyltransferase: EB229_27350.
  (S)-1-Pyrroline-5-carboxylate <=> L-Glutamate. (S)-1-Pyrroline-5-carboxylate + NAD+ + 2 H2O <=> L-Glutamate + NADH + H+ (R00707, EC 1.2.1.88). Catalysed by RHH-type transcriptional regulator, proline utilization regulon repressor / proline dehydrogenase / delta 1-pyrroline-5-carboxylate dehydrogenase: putA (EB229_20265).
  (S)-1-Pyrroline-5-carboxylate <=> L-Glutamate. (S)-1-Pyrroline-5-carboxylate + NADP+ + 2 H2O <=> L-Glutamate + NADPH + H+ (R00708, EC 1.2.1.88). Catalysed by RHH-type transcriptional regulator, proline utilization regulon repressor / proline dehydrogenase / delta 1-pyrroline-5-carboxylate dehydrogenase: putA.
  Pyruvate => L-Alanine. L-Alanine + NAD+ + H2O <=> Pyruvate + Ammonia + NADH + H+ (R00396, EC 1.4.1.1). Catalysed by alanine dehydrogenase: ald (EB229_23415).
  L-Alanine => Pyruvate. L-Alanine + Glyoxylate <=> Pyruvate + Glycine (R00369, EC 2.6.1.44). Catalysed by alanine-glyoxylate transaminase / serine-glyoxylate transaminase / serine-pyruvate transaminase: EB229_19630.
  L-Aspartate <=> Oxaloacetate. L-Aspartate + 2-Oxoglutarate <=> Oxaloacetate + L-Glutamate (R00355, EC 2.6.1.1). Catalysed by aspartate aminotransferase: EB229_11880, EB229_33295; aspartate aminotransferase: EB229_23225.
  L-Aspartate => Oxaloacetate. L-Aspartate + H2O + Oxygen <=> Oxaloacetate + Ammonia + Hydrogen peroxide (R00357, EC 1.4.3.16). Catalysed by L-aspartate oxidase: EB229_33490.
  L-Aspartate <=> L-Asparagine. ATP + L-Aspartate + L-Glutamine + H2O <=> AMP + Diphosphate + L-Asparagine + L-Glutamate (R00578, EC 6.3.5.4). Catalysed by asparagine synthase (glutamine-hydrolysing): EB229_01270, asnB (EB229_13955), asnB (EB229_14000), asnB (EB229_33275).
  L-Aspartate => N6-(1,2-Dicarboxyethyl)-AMP. GTP + IMP + L-Aspartate <=> GDP + Orthophosphate + N6-(1,2-Dicarboxyethyl)-AMP (R01135, EC 6.3.4.4). Catalysed by adenylosuccinate synthase: EB229_06690.
  N6-(1,2-Dicarboxyethyl)-AMP => Fumarate. N6-(1,2-Dicarboxyethyl)-AMP <=> Fumarate + AMP (R01083, EC 4.3.2.2). Catalysed by adenylosuccinate lyase: EB229_24570.
  L-Aspartate => N-Carbamoyl-L-aspartate. Carbamoyl phosphate + L-Aspartate <=> Orthophosphate + N-Carbamoyl-L-aspartate (R01397, EC 2.1.3.2). Catalysed by aspartate carbamoyltransferase catalytic subunit: EB229_22285.
  L-Aspartate => N-(L-Arginino)succinate. ATP + L-Citrulline + L-Aspartate <=> AMP + Diphosphate + N-(L-Arginino)succinate (R01954, EC 6.3.4.5). Catalysed by argininosuccinate synthase: EB229_04970.
  N-(L-Arginino)succinate => Fumarate. N-(L-Arginino)succinate <=> Fumarate + L-Arginine (R01086, EC 4.3.2.1). Catalysed by argininosuccinate lyase: argH (EB229_08170).
